α-amyrin biosynthesis

Organism: Solanum melongena
Source: EggplantCyc enzyme list, placed on PMN pathways by enzyme name (computationally predicted pathway/genome database)

Reactions in order:
1. (3S)-2,3-epoxy-2,3-dihydrosqualene => α-amyrin (EC 5.4.99.40; RXN-8434)
   enzyme: alpha-amyrin synthase, encoded by SME2.5_27206.1_G00001.1

Genes (1): SME2.5_27206.1_G00001.1

Identifier: PWY-5377
Pathway class: Triterpenoid Biosynthesis
Evidence in the reference record: experimental
References: PMID 11247608

Summary (from the reference record of this pathway):
Thousands of nonsteroidal triterpenes have been identified, though functions for specific compounds remain to be determined. The triterpene α-amyrin is synthesized from oxidosqualene by a multifunctional 2,3-oxidosqualene-triterpene cyclase, β-amyrin synthase. This enzyme catalyzes the cyclization, rearrangement and deprotonation of oxidosqualene to simultaneously form the triterpene compounds α-amyrin, β-amyrin, and lupeol[PMID 11247608].
